Organism: Aneurinibacillus soli. Proteins placed by automatic annotation (unreviewed entries).

Sub-pathway: AMP from ADP
Step 1 of 1: adenylate kinase (EC 2.7.4.3). Genes: adk (CB4_00173, A0A0U4NAF9)
  AMP + ATP = 2 ADP [RHEA:12973]

Sub-pathway: AMP from adenine
Step 1 of 1: adenine phosphoribosyltransferase (EC 2.4.2.7). Genes: apt (CB4_01204, A0A0U4WE40)
  AMP + diphosphate = 5-phospho-alpha-D-ribose 1-diphosphate + adenine [RHEA:16609]

Pathway: AMP biosynthesis via salvage pathway (purine metabolism) in Aneurinibacillus soli.
